N(7)-methylguanine-tRNA biosynthesis in Leptospira santarosai str. MOR084

Class: tRNA modification. Proteins placed by automatic annotation (unreviewed entries).

Member: tRNA (guanine(46)-N(7))-methyltransferase (EC 2.1.1.33). Genes: trmB (LEP1GSC179_3654, A0A0E2BRG9)
  guanosine(46) in tRNA + S-adenosyl-L-methionine = N(7)-methylguanosine(46) in tRNA + S-adenosyl-L-homocysteine [RHEA:42708]
